One subsystem of EMBL GEMs Petrotoga mobilis SJ95, a genome-scale metabolic model of Petrotoga mobilis SJ95: 3 reactions and 3 genes.
The model file names no subsystems; reactions are grouped by the subsystem or pathway that their identifiers have in BiGG, VMH, KEGG or MetaCyc, so a group may be only a fragment of its pathway.

1. Arabinose reductase, EC 1.1.1.2, 1.1.1.21
   L-Arabinose + H+ + NADPH <-> NADP+ + L Arabinitol  (cytosol)
   Genes: WP_012209303.1

2. Gluconokinase, EC 2.7.1.12
   ATP + D Gluconate -> 6-Phospho-D-gluconate + ADP + H+  (cytosol)
   Genes: WP_012208283.1

3. B phosphoglucomutase, EC 5.4.2.6
   Beta D glucose 6 phosphate <-> Beta D Glucose 1 phosphate  (cytosol)
   Genes: WP_012207996.1

Genes: WP_012209303.1, WP_012208283.1, WP_012207996.1

Subsystem: Carbohydrates and related molecules